Organism: Cryobacterium lyxosi. Proteins placed by automatic annotation (unreviewed entries).

Member: purine-nucleoside phosphorylase (EC 2.4.2.1). Genes: E3T27_00475 (A0A4R8ZLB6)
  a purine 2'-deoxy-D-ribonucleoside + phosphate = a purine nucleobase + 2-deoxy-alpha-D-ribose 1-phosphate [RHEA:36431]

Pathway: purine nucleoside salvage (purine metabolism) in Cryobacterium lyxosi.
